S-adenosyl-L-methionine biosynthesis in Citrobacter rodentium ICC168

Class: Amino-acid biosynthesis. Proteins placed by automatic annotation (unreviewed entries).

Sub-pathway: S-adenosyl-L-methionine from L-methionine
Step 1 of 1: methionine adenosyltransferase (EC 2.5.1.6). Genes: metK (ROD_50471, D2TTL7)
  L-methionine + ATP + H2O = S-adenosyl-L-methionine + phosphate + diphosphate [RHEA:21080]
